Ubiquinone biosynthesis in Mannheimia granulomatis

Class: Cofactor biosynthesis. Proteins placed by automatic annotation (unreviewed entries).

Member: 2-methoxy-6-polyprenyl-1,4-benzoquinol methylase (EC 2.1.1.201); demethylmenaquinone methyltransferase (EC 2.1.1.163). Genes: ubiE (AK33_06380, A0A011NCP2)
  a 2-methoxy-6-(all-trans-polyprenyl)benzene-1,4-diol + S-adenosyl-L-methionine = a 5-methoxy-2-methyl-3-(all-trans-polyprenyl)benzene-1,4-diol + S-adenosyl-L-homocysteine + H(+) [RHEA:28286]
  a 2-demethylmenaquinol + S-adenosyl-L-methionine = a menaquinol + S-adenosyl-L-homocysteine + H(+) [RHEA:42640]
Member: 3-demethylubiquinol 3-O-methyltransferase (EC 2.1.1.64); 2-polyprenyl-6-hydroxyphenol methylase (EC 2.1.1.222). Genes: ubiG (AK33_01245, A0A011NEU2)
  a 3-demethylubiquinol + S-adenosyl-L-methionine = a ubiquinol + S-adenosyl-L-homocysteine + H(+) [RHEA:44380]
  a 3-(all-trans-polyprenyl)benzene-1,2-diol + S-adenosyl-L-methionine = a 2-methoxy-6-(all-trans-polyprenyl)phenol + S-adenosyl-L-homocysteine + H(+) [RHEA:31411]
Other members. Genes: ubiB (AK33_06390, A0A011LYM7), AK33_01340 (A0A011MKR6), ubiF (AK33_05825, A0A011NCT6), AK33_10195 (A0A011P500), ubiK (AK33_01485, A0A011P9V6)
